dhurrin biosynthesis

Organism: Zea mays M37W
Source: MaizeGDB_E2P2_M37W E2P2 pathway table (computationally predicted pathway/genome database)

Identifier: PWY-861
Pathway class: Cyanogenic Glucoside Biosynthesis
Evidence in the reference record: computational

Summary (from the reference record of this pathway):
Dhurrin is a cyanogenic glucoside produced by seedlings of Sorghum bicolor. It functions as a plant defense compound. [PMID 11312134, 10585420]

Reactions in order:
1. L-tyrosine + dioxygen + a reduced [NADPH-hemoprotein reductase] => N-hydroxy-L-tyrosine + H2O + an oxidized [NADPH-hemoprotein reductase] + H+ (EC 1.14.13.41; TYROSINE-N-MONOOXYGENASE-RXN)
   no enzyme is linked to this step in the database
2. N-hydroxy-L-tyrosine + dioxygen + a reduced [NADPH-hemoprotein reductase] => N,N-dihydroxy-L-tyrosine + an oxidized [NADPH-hemoprotein reductase] + H2O (EC 1.14.13.41; RXN-7748)
   no enzyme is linked to this step in the database
3. H+ + N,N-dihydroxy-L-tyrosine => (E)-4-hydroxyphenylacetaldehyde oxime + CO2 + H2O (EC 1.14.13.41; RXN-7749)
   no enzyme is linked to this step in the database
4. (E)-4-hydroxyphenylacetaldehyde oxime => (Z)-[(4-hydroxyphenyl)acetaldehyde oxime] (RXN-18144)
   no enzyme is linked to this step in the database
5. (Z)-[(4-hydroxyphenyl)acetaldehyde oxime] => 4-hydroxyphenylacetonitrile + H2O (RXN-12240)
   no enzyme is linked to this step in the database
6. 4-hydroxyphenylacetonitrile + dioxygen + a reduced [NADPH-hemoprotein reductase] => (S)-4-hydroxymandelonitrile + H2O + an oxidized [NADPH-hemoprotein reductase] (EC 1.14.13.42; 1.14.13.42-RXN)
   no enzyme is linked to this step in the database
7. UDP-α-D-glucose + (S)-4-hydroxymandelonitrile => H+ + UDP + dhurrin (EC 2.4.1.85; RXN-743)
   enzyme: cyanohydrin beta-glucosyltransferase, encoded by Zm00032ab059400, Zm00032ab064250, Zm00032ab142270, Zm00032ab221930

Genes (4): Zm00032ab059400, Zm00032ab064250, Zm00032ab142270, Zm00032ab221930
